Organism: Acer truncatum
Source: MapMan bin assignment (PLAZA 5.0)

Group-I (11):
Atru.chr2.22, Atru.chr6.3499, Atru.chr11.1933, Atru.chr2.3168, Atru.chr3.180, Atru.chr3.151, Atru.chr9.2388, Atru.chr3.1858, Atru.chr6.3500, Atru.chr6.3123, Atru.chr2.3170

Group-II (4):
Atru.chr6.2106 Atru.chr7.105 Atru.chr7.2543 Atru.chr9.324

MapMan bin: Cytoskeleton organisation > microfilament network > actin polymerisation > formin actin filament elongation factor activities
Identifier: 20.2.2.6
Parent bin: Cytoskeleton organisation > microfilament network > actin polymerisation
Child terms with annotated genes: Cytoskeleton organisation > microfilament network > actin polymerisation > formin actin filament elongation factor activities > group-I formin (11); Cytoskeleton organisation > microfilament network > actin polymerisation > formin actin filament elongation factor activities > group-II formin (4)
